Organism: Cephaloticoccus capnophilus. Proteins placed by automatic annotation (unreviewed entries).

Member: D-alanine--D-alanine ligase (EC 6.3.2.4). Genes: ddl (AXK12_07295, A0A139SJ32)
  2 D-alanine + ATP = D-alanyl-D-alanine + ADP + phosphate + H(+) [RHEA:11224]
Member: UDP-N-acetylmuramate dehydrogenase (EC 1.3.1.98). Genes: murB (AXK12_07290, A0A139SJ01)
  UDP-N-acetyl-alpha-D-muramate + NADP(+) = UDP-N-acetyl-3-O-(1-carboxyvinyl)-alpha-D-glucosamine + NADPH + H(+) [RHEA:12248]
Member: UDP-N-acetylmuramoyl-L-alanine--D-glutamate ligase (EC 6.3.2.9). Genes: murD (AXK12_07270, A0A139SJ30)
  UDP-N-acetyl-alpha-D-muramoyl-L-alanine + D-glutamate + ATP = UDP-N-acetyl-alpha-D-muramoyl-L-alanyl-D-glutamate + ADP + phosphate + H(+) [RHEA:16429]
Member: UDP-N-acetylmuramoyl-L-alanyl-D-glutamate--2,6-diaminopimelate ligase (EC 6.3.2.13). Genes: murE (AXK12_07255, A0A139SJ83)
  UDP-N-acetyl-alpha-D-muramoyl-L-alanyl-D-glutamate + meso-2,6-diaminopimelate + ATP = UDP-N-acetyl-alpha-D-muramoyl-L-alanyl-gamma-D-glutamyl-meso-2,6-diaminopimelate + ADP + phosphate + H(+) [RHEA:23676]
Member: UDP-N-acetylmuramoyl-tripeptide--D-alanyl-D-alanine ligase (EC 6.3.2.10). Genes: AXK12_07260 (A0A139SJ46)
  D-alanyl-D-alanine + UDP-N-acetyl-alpha-D-muramoyl-L-alanyl-gamma-D-glutamyl-meso-2,6-diaminopimelate + ATP = UDP-N-acetyl-alpha-D-muramoyl-L-alanyl-gamma-D-glutamyl-meso-2,6-diaminopimeloyl-D-alanyl-D-alanine + ADP + phosphate + H(+) [RHEA:28374]
Member: phospho-N-acetylmuramoyl-pentapeptide-transferase (EC 2.7.8.13). Genes: mraY (AXK12_07265, A0A139SIY9)
  UDP-N-acetyl-alpha-D-muramoyl-L-alanyl-gamma-D-glutamyl-meso-2,6-diaminopimeloyl-D-alanyl-D-alanine + di-trans,octa-cis-undecaprenyl phosphate = di-trans,octa-cis-undecaprenyl diphospho-N-acetyl-alpha-D-muramoyl-L-alanyl-D-glutamyl-meso-2,6-diaminopimeloyl-D-alanyl-D-alanine + UMP [RHEA:28386]
Member: undecaprenyldiphospho-muramoylpentapeptide beta-N-acetylglucosaminyltransferase (EC 2.4.1.227). Genes: murG (AXK12_07285, A0A139SIZ6)
  di-trans,octa-cis-undecaprenyl diphospho-N-acetyl-alpha-D-muramoyl-L-alanyl-D-glutamyl-meso-2,6-diaminopimeloyl-D-alanyl-D-alanine + UDP-N-acetyl-alpha-D-glucosamine = di-trans,octa-cis-undecaprenyl diphospho-[N-acetyl-alpha-D-glucosaminyl-(1->4)]-N-acetyl-alpha-D-muramoyl-L-alanyl-D-glutamyl-meso-2,6-diaminopimeloyl-D-alanyl-D-alanine + UDP + H(+) [RHEA:31227]
Other members. Genes: murJ (AXK12_03085, A0A139SQJ1), AXK12_02640 (A0A139SQW7)

Pathway: peptidoglycan biosynthesis (cell wall biogenesis) in Cephaloticoccus capnophilus.
